Organism: Caloramator australicus RC3. Proteins placed by automatic annotation (unreviewed entries).

Other members. Genes: CAAU_1862 (I7LHD0)

Pathway: siroheme biosynthesis (porphyrin-containing compound metabolism) in Caloramator australicus RC3.
